# LOC103828091 targets

Organism: Brassica rapa
Source: PlantRegMap

Genes with the motif in their promoter (1200):
LOC103858879 LOC103864404 LOC103854785 LOC103867441 LOC103840518 LOC103832579 LOC103831880 LOC103836036 LOC103844897 LOC103850029 LOC103835412 LOC103873295 LOC103848865 LOC103829446 LOC103833304 LOC103832402 LOC103856643 LOC103852981 LOC103860180 LOC103842120 LOC103834068 LOC103860548 LOC103838818 LOC103831657 LOC103832156
LOC103829588 LOC103868291 LOC103868667 LOC103873917 LOC103862224 LOC103843234 LOC103851644 LOC103840932 LOC103852235 LOC103835768 LOC103857365 LOC103845064 LOC103830744 LOC103827942 LOC103866106 LOC103835932 LOC103844832 LOC103852041 LOC103857476 LOC103871702 LOC103836356 LOC103833342 LOC103861790 LOC103872109 LOC103854257
LOC103836037 LOC103866277 LOC103845980 TRNAN-GUU LOC103841971 LOC103853308 LOC103870881 LOC103843837 LOC103836394 LOC103869646 LOC103862563 LOC103860232 LOC103853088 LOC103867248 LOC103861726 LOC103843786 LOC103843176 LOC103832648 LOC103852268 LOC103835431 LOC103831306 LOC103840758 LOC103837916 LOC103875392 LOC103838131
LOC103834043 LOC103854555 LOC103864392 LOC103847219 LOC103875099 LOC103839522 LOC103865697 LOC103865304 LOC103835432 LOC103850390 LOC103856913 LOC103838237 LOC103839946 LOC103844509 LOC103862931 LOC103851730 LOC103841998 LOC103866382 LOC103845904 LOC103863091 LOC103866803 LOC103837233 LOC103850891 LOC103831716 LOC103850621
LOC103835785 LOC103867062 LOC103848970 LOC103844117 LOC103828902 LOC103858750 LOC103831739 LOC103838074 LOC103858548 LOC103845405 LOC103836597 LOC103830548 LOC103848241 LOC103860979 LOC103844643 LOC103844393 TRNAR-UCU LOC103851287 LOC103855638 LOC103873552 LOC103830033 LOC103863617 LOC103849143 LOC103839466 LOC103839991
LOC103872592 LOC103866340 LOC103845637 LOC103861903 LOC103872897 LOC103869672 LOC103862671 LOC103865981 LOC103832977 LOC103865647 LOC103875030 LOC103841853 LOC103863381 LOC103842491 LOC103874467 LOC103834321 LOC103865131 LOC103873890 LOC103840647 LOC103831257 LOC103847320 LOC103862929 LOC103828610 LOC103871951 LOC103840673
LOC103870894 LOC103873584 LOC103848908 LOC103864818 LOC103868331 LOC103862473 LOC103860536 LOC103858195 LOC103857073 LOC103866777 LOC103857342 LOC103850525 LOC103857036 LOC103855548 LOC103867740 LOC103832310 LOC103829037 LOC103842582 LOC103856523 LOC103828794 LOC103866095 LOC103857038 LOC103849984 LOC103847083 LOC103863327
LOC103833292 LOC103860537 LOC103828534 LOC103844362 LOC103871904 LOC103838467 LOC103828569 LOC103865064 LOC103863878 LOC103852025 LOC103838672 LOC103833899 LOC103863199 LOC103829322 LOC103874562 LOC103830862 LOC103871190 LOC103830390 LOC103873094 LOC103847977 LOC103847770 LOC103832118 LOC103838236 LOC103830694 LOC103829027
LOC103865488 LOC103838077 LOC103837814 LOC103833147 LOC103848991 LOC103834668 LOC103872156 LOC103832638 LOC103868100 LOC103875086 LOC103870652 LOC103854936 LOC103846992 LOC103838154 LOC103861044 LOC103871435 LOC103853850 LOC103851824 LOC103832598 LOC103830429 LOC103831987 LOC103846583 LOC103829304 LOC103871426 LOC103875432
LOC103842186 LOC103829045 LOC103866021 LOC103832086 LOC103844333 LOC103850965 LOC103869407 LOC103858996 LOC103834946 LOC103836352 LOC103870391 LOC103849025 LOC103831169 LOC103864896 LOC103842836 LOC103830531 LOC103859863 LOC103829426 LOC103839714 LOC103843686 LOC103863207 LOC103838228 LOC103859157 LOC103864248 LOC103832622
LOC103834701 LOC103827947 LOC103875428 LOC103834294 LOC103837208 LOC103871201 LOC103861023 LOC103836070 LOC103869650 LOC103837671 LOC103872357 LOC103856016 LOC103844396 LOC103839508 LOC103853683 TRNAG-CCC LOC103828655 LOC103871931 LOC103860888 LOC103868181 LOC103844581 LOC103864806 LOC103832783 LOC103837759 LOC103836595
LOC103861901 LOC103870819 LOC103828438 LOC103859676 LOC103846346 LOC103860189 LOC103853973 LOC103864716 LOC103827711 LOC103853104 LOC103851362 LOC103847001 LOC103848170 LOC103829441 LOC103846991 LOC103856550 LOC103862817 LOC103873307 LOC103836276 LOC103861285 LOC103866223 LOC103843220 LOC103843014 LOC103834772 LOC103844680
LOC103833912 LOC103874513 LOC103870003 LOC103829749 LOC103846630 LOC103864077 LOC103851375 LOC103857591 LOC103854771 LOC103853227 LOC103870880 LOC103847962 LOC103872732 LOC103829983 LOC103835480 LOC103873527 LOC103852417 LOC103830238 LOC103855347 LOC103862278 LOC103844502 LOC103869195 LOC103847407 LOC103846651 LOC103841708
LOC103859136 LOC103857824 LOC103834328 LOC103859619 LOC103873648 LOC103866537 LOC103869052 LOC103867051 LOC103845495 LOC103850219 LOC103874222 LOC103865618 LOC103836223 LOC103836269 LOC103844570 LOC103869758 LOC103868899 LOC103855317 LOC103859624 LOC103858817 LOC103834254 LOC103848096 LOC103838891 LOC103836288 LOC103836640
LOC103830940 LOC103869423 LOC103852535 LOC103854240 LOC103851889 LOC103853090 LOC103833971 LOC103866225 LOC103868317 LOC103850209 LOC103874550 LOC103840867 LOC103835893 LOC103837068 LOC103828445 LOC103848855 LOC103856102 LOC103845686 LOC103849256 LOC103831976 LOC103860987 TRNAE-UUC LOC103874627 LOC103852716 LOC103833169
LOC103840216 LOC103869026 LOC103863224 LOC103875000 LOC103834407 LOC103833297 LOC103850852 LOC103864475 LOC103872038 LOC103848814 LOC103839173 LOC103868205 LOC103837055 LOC103858584 LOC103866536 LOC103836994 LOC103858831 LOC103833584 LOC103851084 LOC103837484 LOC103852946 LOC103828183 LOC103874136 LOC103842744 LOC103833854
LOC103831118 LOC103874853 LOC103859855 LOC103832719 LOC103843278 LOC103867387 LOC103837784 LOC103853925 LOC103829000 LOC103859683 LOC103840103 LOC103849798 LOC103849634 LOC103857714 LOC103867960 LOC103841242 LOC103838381 LOC103873089 LOC103863729 LOC103856651 LOC103852726 LOC103873294 LOC103857398 LOC103872590 LOC103855911
LOC103871835 LOC103864523 LOC103874417 LOC103833990 LOC103844460 LOC103849660 LOC103866871 LOC103846021 LOC103863158 LOC103834295 LOC103836658 LOC103870996 LOC103874188 LOC103875052 LOC103839524 LOC103844000 LOC103837884 LOC103838285 LOC103842871 LOC103873468 LOC103869062 LOC103864416 LOC103847649 LOC103856674 LOC103833939
LOC103863443 LOC103850947 LOC103828050 LOC103832178 LOC103875255 LOC103857439 LOC103830030 LOC103862068 LOC103862403 LOC103836112 LOC103842063 LOC103850170 LOC103863542 LOC103845262 LOC103873018 LOC103872564 LOC103850373 LOC103841196 LOC103845493 LOC103840113 LOC103838719 LOC103860914 LOC103870265 LOC103830122 LOC103845469
LOC103867268 LOC103834735 LOC103853706 LOC103838142 LOC103846918 LOC103842741 LOC103851114 LOC103842841 LOC103843751 LOC103855584 LOC103836748 LOC103840729 LOC103869241 LOC103854122 LOC103843953 LOC103874195 LOC103875166 LOC103875256 LOC103836156 LOC103869669 LOC103845838 LOC103860298 LOC103827738 LOC103861013 LOC103836739
LOC103839314 LOC103868308 LOC103830740 LOC103833017 LOC103830547 LOC103834751 LOC103850813 TRNAY-GUA LOC103850457 LOC103870741 LOC103858119 LOC103840808 LOC103864353 LOC103866570 LOC103848794 LOC103866445 LOC103842674 LOC103827602 LOC103872786 LOC103831373 LOC103856927 LOC103837350 LOC103834679 LOC103837660 LOC103872007
LOC103831452 LOC103864914 LOC103856206 LOC103846925 LOC103871715 LOC103847898 LOC103855501 LOC103852227 LOC103832541 LOC103850792 LOC103830333 LOC103827862 LOC103831390 LOC103859684 LOC103840711 LOC103840022 LOC103865046 LOC103842614 TRNAP-UGG LOC103864476 LOC103849959 LOC103868374 LOC103868397 LOC103833312 LOC103838689
LOC103869251 LOC103838392 LOC103852370 LOC103854093 LOC103841240 LOC103872026 LOC103834035 LOC103838561 LOC103873695 LOC103830697 LOC103837872 LOC103838203 LOC103851746 LOC103859913 LOC103863746 LOC103861672 LOC103848336 LOC103851861 LOC103855006 LOC103847396 LOC103865643 LOC103868187 LOC103864743 LOC103837158 LOC103836104
LOC103875253 LOC103853636 LOC103839795 LOC103856544 LOC103855412 LOC103865991 LOC103848076 LOC103853689 LOC103833087 LOC103863068 LOC103838191 LOC103850868 LOC103844219 LOC103859971 LOC103858749 LOC103864607 LOC103853744 LOC103868818 LOC103846567 LOC103843426 LOC103838865 LOC103858343 LOC103830256 LOC103866617 LOC103871919
LOC103858790 LOC103864823 LOC103832084 LOC103839301 LOC103851112 LOC103838647 LOC103867247 LOC103840773 LOC103829445 LOC103838076 LOC103836297 LOC103842880 LOC103837436 LOC103864192 LOC103858617 LOC103828115 LOC103862830 LOC103870866 LOC103851191 LOC103871349 LOC103869583 LOC103856834 LOC103829330 LOC103856951 LOC103851891
LOC103851010 LOC103871199 LOC103857773 LOC103854222 LOC103831130 LOC103865853 LOC103870475 LOC103838522 LOC103871570 LOC103850404 LOC103830464 LOC103843412 LOC103859912 LOC103854371 LOC103861775 LOC103870314 LOC103858450 LOC103834980 LOC103853364 LOC103842889 LOC103855750 LOC103851207 LOC103829824 LOC103873111 LOC103855981
LOC103848798 LOC103846575 LOC103872193 LOC103864286 LOC103864095 LOC103868182 LOC103847061 LOC103842927 LOC103861016 LOC103840809 TRNAH-GUG LOC103868381 LOC103844193 LOC103836100 LOC103848606 LOC103830909 LOC103854551 LOC103862548 LOC103874248 LOC103866431 LOC103838348 LOC103870834 LOC103861356 LOC103830184 LOC103866332
LOC103837495 LOC103857269 LOC103840260 LOC103848597 LOC103853722 LOC103837264 LOC103867390 LOC103864724 LOC103840861 LOC103834349 LOC103862602 LOC103871434 LOC103854055 LOC103828628 LOC103868209 TRNAC-GCA LOC103836235 LOC103839199 LOC103864096 LOC103875204 LOC103864138 LOC103832899 LOC103848024 LOC103838594 LOC103849700
LOC103857997 LOC103854935 LOC103851534 LOC103852760 LOC103856598 LOC103837904 LOC103859270 LOC103866209 LOC103866104 LOC103865032 LOC103834616 LOC103842042 LOC103869065 LOC103839576 LOC103865458 LOC103847612 LOC103849580 LOC103858499 LOC103844375 LOC103851772 LOC103863377 LOC103874196 LOC103850628 LOC103848000 LOC103873026
LOC103828208 LOC103841407 LOC103837842 LOC103866806 LOC103853373 LOC103832627 LOC103846289 LOC103848576 LOC103872001 LOC103848187 LOC103862804 LOC103843812 LOC103869436 LOC103841513 LOC103850550 LOC103860313 LOC103850437 LOC103859955 LOC103850853 LOC103841051 LOC103837879 LOC103860966 LOC103838117 LOC103836314 TRNAA-AGC
LOC103874854 LOC103828541 LOC103857642 LOC103857828 LOC103859032 LOC103864978 LOC103853844 LOC103860968 LOC103871716 LOC103836874 LOC103868559 LOC103837207 LOC103842745 LOC103865844 LOC103838226 LOC103873061 LOC103854603 LOC103839166 LOC103866685 LOC103859026 LOC103872139 LOC103869586 LOC103841215 LOC103843603 LOC103846999
LOC103835627 LOC103869155 LOC103842048 LOC103861113 LOC103854904 LOC103849474 LOC103829235 LOC103859431 LOC103867543 LOC103828654 LOC103829671 LOC103852665 LOC103848989 LOC103846895 LOC103871191 LOC103840769 LOC103835645 LOC103849162 LOC103854550 LOC103845439 LOC103834003 LOC103836039 LOC103836667 LOC103844348 LOC103863419
LOC103830070 LOC103860472 LOC103872618 LOC103853991 LOC103863259 LOC103858801 LOC103853707 LOC103853482 LOC103845671 LOC103859495 LOC103867949 LOC103874893 LOC103852454 LOC103850540 LOC103839117 LOC103872266 LOC103850026 LOC103839735 LOC103842502 LOC103849598 LOC103863298 LOC103853828 LOC103855413 LOC103835266 LOC103856580
LOC103867474 LOC103870360 LOC103866017 LOC103841502 LOC103874262 LOC103846427 LOC103864262 LOC103843827 LOC103832114 LOC103860664 LOC103873650 LOC103863725 LOC103834511 LOC103845668 LOC103853990 TRNAM-CAU LOC103853264 LOC103871406 LOC103829614 LOC103845193 LOC103829110 LOC103834717 LOC103869709 TRNAI-GAU LOC103853861
LOC103845948 LOC103871647 LOC103862753 LOC103866906 LOC103860840 LOC103863889 LOC103847533 LOC103833435 LOC103852564 LOC103872913 LOC103839154 LOC103833988 LOC103873297 LOC103863639 LOC103836673 LOC103835488 LOC103845471 LOC103828172 LOC103848200 LOC103847980 LOC103844911 LOC103861763 LOC103840780 LOC103832348 LOC103857582
LOC103845981 LOC103847008 LOC103828732 LOC103871335 LOC103830084 LOC103852239 LOC103851137 LOC103839163 LOC103874455 LOC103838648 LOC103866820 LOC103843050 LOC103841095 LOC103833554 LOC103854479 LOC103858579 LOC103867281 LOC103837485 LOC103875317 LOC103874972 LOC103857935 LOC103868516 LOC103842452 LOC103852160 LOC103865776
LOC103850995 LOC103846343 LOC103831249 LOC103833982 LOC103844477 LOC103843494 LOC103860517 LOC103847610 LOC103845565 LOC103841308 LOC103838692 LOC103843386 TRNAD-GUC LOC103833853 LOC103847711 LOC103847698 LOC103835685 LOC103846404 LOC103850217 LOC103867296 LOC103836879 LOC103866270 LOC103841397 LOC103848038 LOC103827709
LOC103844600 LOC103870317 LOC103843403 LOC103873119 LOC103831298 LOC103861544 LOC103838312 LOC103852851 TRNAF-GAA LOC103861577 LOC103865063 LOC103841363 LOC103841142 LOC103839394 LOC103864199 LOC103852391 LOC103835174 LOC103846426 LOC103865373 LOC103852937 LOC103831048 LOC103869479 LOC103861110 LOC103848612 LOC103827803
LOC103857376 LOC103834062 LOC103857677 LOC103836548 LOC103857577 LOC103846233 LOC103839279 LOC103852052 LOC103848204 LOC103829457 LOC103829568 LOC103829312 LOC103850418 LOC103833353 LOC103869526 LOC103827724 LOC103831159 LOC103837483 LOC103852374 LOC103840060 LOC103865043 LOC103870869 LOC103829164 LOC103846277 LOC103841698
LOC103832052 LOC103827653 LOC103847590 LOC103838614 LOC103856032 LOC103873112 LOC103832439 LOC103835239 LOC103872778 LOC103842187 LOC103856844 LOC103856452 LOC103870368 LOC103847792 LOC103851932 LOC103831080 LOC103857826 LOC103867842 LOC103868238 LOC103836086 LOC103849052 LOC103860021 LOC103850281 LOC103832083 LOC103875278
LOC103846791 LOC103861948 LOC103848237 LOC103856463 LOC103854637 LOC103856028 LOC103836258 LOC103864466 LOC103847975 LOC103854852 LOC103844223 LOC103864213 LOC103857596 LOC103869930 LOC103865909 LOC103874684 LOC103828914 LOC103853735 LOC103828545 LOC103870197 LOC103861368 LOC103866629 LOC103833111 LOC103832495 LOC103827845
LOC103847056 LOC103862269 LOC103866199 LOC103842047 LOC103872279 LOC103827948 LOC103843655 LOC103837924 LOC103848722 LOC103828488 LOC103855810 LOC103873189 LOC103849983 LOC103848675 LOC103849147 LOC103850560 LOC103857521 LOC103843095 LOC103831049 LOC103861021 LOC103851879 LOC103843771 LOC103850287 LOC103839665 LOC103836351
LOC103837672 LOC103874867 LOC103865115 LOC103850483 LOC103857864 LOC103857346 LOC103864830 LOC103857558 LOC103861757 LOC103840231 LOC103865226 LOC103831806 LOC103854553 LOC103846560 LOC103833248 LOC103835084 LOC103846730 LOC103871067 LOC103874999 LOC103831972 LOC103857821 LOC103850222 LOC103848498 LOC103871005 LOC103835904
LOC103853270 LOC103859011 LOC103828396 LOC103869830 LOC103831666 LOC103869474 LOC103858069 LOC103835886 LOC103867462 LOC103850961 LOC103837577 LOC103851454 LOC103837988 LOC103874312 LOC103869736 LOC103850478 LOC103868050 LOC103840446 LOC103870103 LOC103857179 LOC103852789 LOC103829436 LOC103866715 LOC103850153 LOC103843409
LOC103837978 LOC103840983 LOC103831770 LOC103866544 LOC103839140 LOC103870642 LOC103831841 LOC103846955 LOC103839175 LOC103837623 TRNAT-UGU LOC103840079 LOC103854634 LOC103874908 LOC103867662 LOC103828091 LOC103857091 LOC103833144 LOC103842578 LOC103852592 LOC103828169 LOC103849000 LOC103831776 LOC103852254 LOC103854171
LOC103837085 LOC103847843 LOC103859493 LOC103828012 LOC103866995 LOC103854327 LOC103858995 LOC103833136 LOC103834867 LOC103850458 LOC103838286 LOC103838706 LOC103865422 LOC103866417 LOC103855705 LOC103847019 LOC103847499 LOC103850015 LOC103843829 LOC103841264 LOC103840447 LOC103838490 LOC103862402 LOC103828970 LOC103855017
LOC103837225 LOC103828704 LOC103853669 LOC103836243 LOC103842355 LOC103839288 LOC103865709 LOC103863631 LOC103861705 LOC103866192 LOC103838718 LOC103847378 LOC103857336 LOC103855402 LOC103853010 LOC103861947 LOC103857054 LOC103859154 LOC103846285 LOC103864337 LOC103839162 LOC103860665 LOC103862143 LOC103841738 LOC103870893
LOC103830526 LOC103865848 LOC103864519 LOC103859866 LOC103836020 LOC103856010 LOC103867198 LOC103846729 LOC103842565 LOC103854788 LOC103831725 LOC103837553 LOC103860515 LOC103841641 LOC103845923 LOC103849990 LOC103871308 LOC103866291 TRNAL-AAG LOC103873439 LOC103857268 LOC103841850 LOC103856516 LOC103845155 LOC103855710
